Organism: Halopiger xanaduensis SH-6. Proteins placed by automatic annotation (unreviewed entries).

Sub-pathway: L-homocysteine from S-adenosyl-L-homocysteine
Step 1 of 1: adenosylhomocysteinase (EC 3.13.2.1). Genes: ahcY (Halxa_1266, F8DBC0)
  S-adenosyl-L-homocysteine + H2O = L-homocysteine + adenosine [RHEA:21708]

Pathway: L-homocysteine biosynthesis (amino-acid biosynthesis) in Halopiger xanaduensis SH-6.
